Exchange and demand reactions in Saccharibacillus sacchari DSM 19268
Subsystem of EMBL GEMs Saccharibacillus sacchari DSM 19268, a genome-scale metabolic model of Saccharibacillus sacchari DSM 19268. It holds 195 reactions.

Boundary reactions, extracellular space, both ways: (R)-Propane-1,2-diol; (S)-Propane-1,2-diol; D-Glucose; H2O; 2',3'-Cyclic AMP; 2',3'-Cyclic CMP; 2',3'-Cyclic GMP; 2',3'-Cyclic UMP; H+; 2 Hydroxymethyl phenol; 2-Phosphoglycolate; L-Leucine; 3'-AMP; 3'-cmp; 3'-GMP; 3 Hydroxyphenylacetic acid; 3-Methylbutanoic acid; 3-Oxoadipate; L-alanine-D-glutamate-meso-2,6-diaminoheptanedioate; 3'-UMP; L-Alanine; Chloride; 5-Dehydro-D-gluconate; Dextrin; L-Arabinose; L Arabinitol; 4-Aminobutanoate; Acetaldehyde; Acetate; Choline; Phosphate; Adenosine; Ammonium; Adenine; D-Alanyl-D-alanine; L-Asparagine; D-Alanine; L-Glutamine; Glycine; L-Serine; L-Threonine; L-Arginine; Allantoin; Cys-Gly; Maltose; N-Acetyl-D-glucosamine(anhydrous)N-Acetylmuramic acid; D Arabinose; Fe3+; Arbutin; L-Lysine; Ornithine; L-Ascorbate; Potassium; L-Proline; Beta-Alanine; Cellobiose; Methanol; Alpha Methyl D glucoside; Beta Methylglucoside; R R 2 3 Butanediol; Butanol; Butyrate (n-C4:0); Benzoate; Calcium; 1,5-Diaminopentane; Choline sulfate; Citrate; Magnesium; Mn2+; Co2+; Zinc; Succinate; Formate; Oxalate; CO2; L-Carnitine; Cu2+; O2; L-Glutamate; Cytidine; Diacetyl; Deoxycytidine; Deoxyribose; D-Serine; D-Galacturonate; Ethanolamine; Ethanol; H2; Fe2+; Enterochelin; Fe-enterobactin; Ferrioxamine-G-fe; Ferrioxamine-G; D-Fructose; L-Fucose; Fumarate; Sn-Glycero-3-phosphoethanolamine; D-Galactose; D-Glucosamine; Reduced glutathione; D-Gluconate; D Gluconate; D-Glucuronate; Beta-1,3/1,4-glucan (Barley, n=6, Glc beta1->3,4 Glc); Beta-1,3/1,4-glucan (Barley, n=4, Glc beta1->3,4 Glc); Glycerol 3-phosphate; Glycine betaine; Glycolate; Glycogen; Glycerol; Guanosine; Oxidized glutathione; Hydrogen peroxide; Guanine; Hydrogen sulfide; Protoheme; L-Histidine; 4-Hydroxyphenylacetate; 3-(3-hydroxy-phenyl)propionate; Hydroquinone; Hypoxanthine; Isobutyrate; Indole 3 acetaldehyde; L-Isoleucine; Alpha L Arabinan; Lactose; L-alanine-L-glutamate; Laminaribiose; Maltoheptaose; D-Mannose; Mannotetraose; Two linked disacharide pentapeptide murein units (uncrosslinked, middle of chain); Two disacharide linked murein units, pentapeptide crosslinked tetrapeptide (A2pm->D-ala) (middle of chain); Two disacharide linked murein units, pentapeptide corsslinked tripeptide (A2pm->A2pm) (middle of chain); Three linked disacharide pentapeptide murein units (uncrosslinked, middle of chain); Three disacharide linked murein units (pentapeptide crosslinked tetrapeptide (A2pm->D-ala) tetrapeptide corsslinked tetrapeptide (A2pm->D-ala)) (middle of chain); Two disacharide linked murein units, tetrapeptide corsslinked tetrapeptide (A2pm->D-ala) (middle of chain); Three disacharide linked murein units (tetrapeptide crosslinked tetrapeptide (A2pm->D-ala) & tetrapeptide corsslinked tetrapeptide (A2pm->D-ala)) (middle of chain); Two linked disacharide pentapeptide and tetrapeptide murein units (uncrosslinked, middle of chain); Two linked disacharide tetrapeptide murein units (uncrosslinked, middle of chain); Two linked disacharide tetrapeptide and tripeptide murein units (uncrosslinked, middle of chain); Two linked disacharide pentapeptide and tripeptide murein units (uncrosslinked, middle of chain); Melibiose; L-Methionine; L Methionine S oxide; L methionine R oxide; S-Methyl-L-methionine; D-Mannitol; Molybdate; Undecaprenyl-diphospho-N-acetylmuramoyl-(N-acetylglucosamine)-L-ala-D-glu-meso-2,6-diaminopimeloyl-D-ala-D-ala.

Boundary reactions, extracellular space, both ways: Undecaprenyl diphosphate; Methanesulfonate; Nitrite; UMP; Nitrate; Uridine; L Ornithine; Phenylacetic acid; Propanal; Propionate (n-C3:0); L-Prolinylglycine; Putrescine; Pyruvate; Sulfate; Urate; L-Tyrosine; L-Valine; Raffinose; Ribitol; Spermidine; Urea; D-Ribose; L-Rhamnose; Salicin; Sulfite; Sulfur; Sucrose; Thiamin; Thymidine; Toluene; Trehalose; Thiosulfate; Uracil; Xanthine; Xylan (12 backbone units, 3 glcur side chain); Xylan (4 backbone units, 1 glcur side chain); Xylan (8 backbone units, 2 glcur side chain); Xylotriose; D-Xylose; Xylobiose.

Boundary reactions, cytosol, leaves the system: P-Cresol; 5'-deoxyribose; Molybdate; (2R,4S)-2-methyl-2,3,3,4-tetrahydroxytetrahydrofuran; Siroheme.